# Phenylalanine, tyrosine and tryptophan biosynthesis - Arenibacter antarcticus
KEGG pathway aanr00400
Organism: Arenibacter antarcticus (Prokaryotes > Bacteria > Bacteroidota > Arenibacter)
Derived from the reference map by orthology, which does not show that the pathway is active here.
Only part of this genome's gene assignments is listed here.
Class: Metabolism > Amino acid metabolism

[Shikimate pathway, phosphoenolpyruvate + erythrose-4P => chorismate (module M00022, partly present)]
Step 1: Phosphoenolpyruvate + D-Erythrose 4-phosphate => 2-Dehydro-3-deoxy-D-arabino-heptonate 7-phosphate. Reaction R01826.
Step 2: 2-Dehydro-3-deoxy-D-arabino-heptonate 7-phosphate => 3-Dehydroquinate. 2-Dehydro-3-deoxy-D-arabino-heptonate 7-phosphate <=> 3-Dehydroquinate + Orthophosphate (R03083, EC 4.2.3.4). Catalysed by 3-dehydroquinate synthase: gacC (KCTC52924_02585), aroB (KCTC52924_03146).
Step 3: 3-Dehydroquinate <=> 3-Dehydroshikimate. 3-Dehydroquinate <=> 3-Dehydroshikimate + H2O (R03084, EC 4.2.1.10). Catalysed by 3-dehydroquinate dehydratase II: yqhS (KCTC52924_02553).
Step 4: 3-Dehydroshikimate <=> Shikimate. Reaction R02413.
Step 5: Shikimate => Shikimate 3-phosphate. ATP + Shikimate <=> ADP + Shikimate 3-phosphate (R02412, EC 2.7.1.71). Catalysed by shikimate kinase: aroK (KCTC52924_00316).
Step 6: Shikimate 3-phosphate <=> 5-O-(1-Carboxyvinyl)-3-phosphoshikimate. Phosphoenolpyruvate + Shikimate 3-phosphate <=> Orthophosphate + 5-O-(1-Carboxyvinyl)-3-phosphoshikimate (R03460, EC 2.5.1.19). Catalysed by 3-phosphoshikimate 1-carboxyvinyltransferase: aroA (KCTC52924_00457).
Step 7: 5-O-(1-Carboxyvinyl)-3-phosphoshikimate => Chorismate. 5-O-(1-Carboxyvinyl)-3-phosphoshikimate <=> Chorismate + Orthophosphate (R01714, EC 4.2.3.5). Catalysed by chorismate synthase: aroC (KCTC52924_03722).

[Phenylalanine biosynthesis, chorismate => phenylpyruvate => phenylalanine (module M00024, partly present)]
Step 1: Chorismate <=> Prephenate (R01715, EC 5.4.99.5). Catalysed by chorismate mutase: kdsA_2 (KCTC52924_00463).
Step 2: Prephenate => Phenylpyruvate. Prephenate <=> Phenylpyruvate + H2O + CO2 (R01373, EC 4.2.1.51). Catalysed by prephenate dehydratase: pheA (KCTC52924_00466).
Step 3: Phenylpyruvate <=> L-Phenylalanine. L-Phenylalanine + 2-Oxoglutarate <=> Phenylpyruvate + L-Glutamate (R00694, EC 2.6.1.1, 2.6.1.9). Catalysed by aspartate aminotransferase: KCTC52924_02195, aspC (KCTC52924_02246); histidinol-phosphate aminotransferase: hisC (KCTC52924_03167).

[Tyrosine biosynthesis, chorismate => HPP => tyrosine (module M00025, partly present)]
Step 1: Chorismate <=> Prephenate. Reaction R01715 (kdsA_2), as in step 1 of module M00024.
Step 2: Prephenate <=> 3-(4-Hydroxyphenyl)pyruvate. Prephenate + NAD+ <=> 3-(4-Hydroxyphenyl)pyruvate + CO2 + NADH + H+ (R01728, EC 1.3.1.12). Catalysed by prephenate dehydrogenase: tyrC (KCTC52924_00464).
Step 3: 3-(4-Hydroxyphenyl)pyruvate <=> L-Tyrosine. L-Tyrosine + 2-Oxoglutarate <=> 3-(4-Hydroxyphenyl)pyruvate + L-Glutamate (R00734, EC 2.6.1.1, 2.6.1.9). Catalysed by aspartate aminotransferase: KCTC52924_02195, aspC; histidinol-phosphate aminotransferase: hisC.

[Further reactions]
Chorismate => Anthranilate. Chorismate + Ammonia <=> Anthranilate + Pyruvate + H2O (R00985, EC 4.1.3.27). Catalysed by anthranilate synthase component II: pabA (KCTC52924_02286).
Chorismate => Anthranilate. Chorismate + L-Glutamine <=> Anthranilate + Pyruvate + L-Glutamate (R00986, EC 4.1.3.27). Catalysed by anthranilate synthase component II: pabA.
N-(5-Phospho-D-ribosyl)anthranilate <=> 1-(2-Carboxyphenylamino)-1-deoxy-D-ribulose 5-phosphate (R03509, EC 5.3.1.24). Catalysed by phosphoribosylanthranilate isomerase: trpF (KCTC52924_02283).
1-(2-Carboxyphenylamino)-1-deoxy-D-ribulose 5-phosphate <=> Indoleglycerol phosphate. 1-(2-Carboxyphenylamino)-1-deoxy-D-ribulose 5-phosphate <=> Indoleglycerol phosphate + CO2 + H2O (R03508, EC 4.1.1.48). Catalysed by indole-3-glycerol phosphate synthase: trpC (KCTC52924_02284).
Indoleglycerol phosphate <=> L-Tryptophan. L-Serine + Indoleglycerol phosphate <=> L-Tryptophan + D-Glyceraldehyde 3-phosphate + H2O (R02722, EC 4.2.1.20). Catalysed by tryptophan synthase alpha chain: trpA (KCTC52924_02281).
L-Arogenate => L-Phenylalanine. L-Arogenate <=> L-Phenylalanine + H2O + CO2 (R00691, EC 4.2.1.51). Catalysed by prephenate dehydratase: pheA.
Indoleglycerol phosphate <=> Indole. Indoleglycerol phosphate <=> Indole + D-Glyceraldehyde 3-phosphate (R02340, EC 4.2.1.20). Catalysed by tryptophan synthase alpha chain: trpA.
Indole => L-Tryptophan. L-Serine + Indole <=> L-Tryptophan + H2O (R00674, EC 4.2.1.20). Catalysed by tryptophan synthase alpha chain: trpA.
